Amino acid metabolism > biosynthesis > glutamate family > glutamate-derived amino acids > ornithine > N-acetylglutamate kinase
Triticum dicoccoides, MapMan bin assignment (PLAZA 5.0)

Identifier: 4.1.1.1.1.2
Parent bin: Amino acid metabolism > biosynthesis > glutamate family > glutamate-derived amino acids > ornithine

Genes assigned to this bin (4):
LOC119317366 LOC119356150 LOC119365308 TRIDC6BG045480
